Organism: Platysteira castanea. Proteins placed by automatic annotation (unreviewed entries).

Member: 3-hydroxyacyl-[acyl-carrier-protein] dehydratase (EC 4.2.1.59); 3-oxoacyl-[acyl-carrier-protein] reductase (EC 1.1.1.100); beta-ketoacyl-[acyl-carrier-protein] synthase I (EC 2.3.1.41); [acyl-carrier-protein] S-malonyltransferase (EC 2.3.1.39); enoyl-[acyl-carrier-protein] reductase (NADPH, Re-specific) (EC 1.3.1.39); enoyl-[acyl-carrier-protein] reductase (EC 1.3.1.104); oleoyl-[acyl-carrier-protein] hydrolase (EC 3.1.2.14); [acyl-carrier-protein] S-acetyltransferase (EC 2.3.1.38). Genes: Fasn (DYACAS_R15158, A0A7K5UZF0)
  a (3R)-hydroxyacyl-[ACP] = a (2E)-enoyl-[ACP] + H2O [RHEA:13097]
  (3R)-hydroxydecanoyl-[ACP] = (2E)-decenoyl-[ACP] + H2O [RHEA:41860]
  a (3R)-hydroxyacyl-[ACP] + NADP(+) = a 3-oxoacyl-[ACP] + NADPH + H(+) [RHEA:17397]
  a fatty acyl-[ACP] + malonyl-[ACP] + H(+) = a 3-oxoacyl-[ACP] + holo-[ACP] + CO2 [RHEA:22836]
  holo-[ACP] + malonyl-CoA = malonyl-[ACP] + CoA [RHEA:41792]
  decanoyl-[ACP] + malonyl-[ACP] + H(+) = 3-oxododecanoyl-[ACP] + holo-[ACP] + CO2 [RHEA:41868]
  tetradecanoyl-[ACP] + malonyl-[ACP] + H(+) = 3-oxohexadecanoyl-[ACP] + holo-[ACP] + CO2 [RHEA:41900]
  hexanoyl-[ACP] + malonyl-[ACP] + H(+) = 3-oxooctanoyl-[ACP] + holo-[ACP] + CO2 [RHEA:41836]
  octanoyl-[ACP] + malonyl-[ACP] + H(+) = 3-oxodecanoyl-[ACP] + holo-[ACP] + CO2 [RHEA:41852]
  dodecanoyl-[ACP] + malonyl-[ACP] + H(+) = 3-oxotetradecanoyl-[ACP] + holo-[ACP] + CO2 [RHEA:41884]
  butanoyl-[ACP] + malonyl-[ACP] + H(+) = 3-oxohexanoyl-[ACP] + holo-[ACP] + CO2 [RHEA:41820]
  a 2,3-saturated acyl-[ACP] + NADP(+) = a (2E)-enoyl-[ACP] + NADPH + H(+) [RHEA:22564]
  (3R)-hydroxyhexadecanoyl-[ACP] = (2E)-hexadecenoyl-[ACP] + H2O [RHEA:41908]
  (3R)-hydroxyhexanoyl-[ACP] = (2E)-hexenoyl-[ACP] + H2O [RHEA:41828]
  3-oxodecanoyl-[ACP] + NADPH + H(+) = (3R)-hydroxydecanoyl-[ACP] + NADP(+) [RHEA:41856]
  (3R)-hydroxybutanoyl-[ACP] = (2E)-butenoyl-[ACP] + H2O [RHEA:41808]
  (3R)-hydroxytetradecanoyl-[ACP] = (2E)-tetradecenoyl-[ACP] + H2O [RHEA:41892]
  3-oxooctanoyl-[ACP] + NADPH + H(+) = (3R)-hydroxyoctanoyl-[ACP] + NADP(+) [RHEA:41840]
  3-oxobutanoyl-[ACP] + NADPH + H(+) = (3R)-hydroxybutanoyl-[ACP] + NADP(+) [RHEA:41804]
  3-oxohexanoyl-[ACP] + NADPH + H(+) = (3R)-hydroxyhexanoyl-[ACP] + NADP(+) [RHEA:41824]
  hexadecanoyl-[ACP] + malonyl-[ACP] + H(+) = 3-oxooctadecanoyl-[ACP] + holo-[ACP] + CO2 [RHEA:41916]
  (2E)-butenoyl-[ACP] + NADPH + H(+) = butanoyl-[ACP] + NADP(+) [RHEA:41812]
  3-oxohexadecanoyl-[ACP] + NADPH + H(+) = (3R)-hydroxyhexadecanoyl-[ACP] + NADP(+) [RHEA:41904]
  (3R)-hydroxydodecanoyl-[ACP] = (2E)-dodecenoyl-[ACP] + H2O [RHEA:41876]
  (3R)-hydroxyoctanoyl-[ACP] = (2E)-octenoyl-[ACP] + H2O [RHEA:41844]
  3-oxooctadecanoyl-[ACP] + NADPH + H(+) = (3R)-hydroxyoctadecanoyl-[ACP] + NADP(+) [RHEA:41920]
  tetradecanoyl-[ACP] + H2O = tetradecanoate + holo-[ACP] + H(+) [RHEA:30123]
  hexadecanoyl-[ACP] + H2O = hexadecanoate + holo-[ACP] + H(+) [RHEA:41932]
  (2E)-tetradecenoyl-[ACP] + NADPH + H(+) = tetradecanoyl-[ACP] + NADP(+) [RHEA:41896]
  (2E)-octenoyl-[ACP] + NADPH + H(+) = octanoyl-[ACP] + NADP(+) [RHEA:41848]
  (3R)-hydroxyoctadecanoyl-[ACP] = (2E)-octadecenoyl-[ACP] + H2O [RHEA:41924]
  (2E)-octadecenoyl-[ACP] + NADPH + H(+) = octadecanoyl-[ACP] + NADP(+) [RHEA:41928]
  3-oxododecanoyl-[ACP] + NADPH + H(+) = (3R)-hydroxydodecanoyl-[ACP] + NADP(+) [RHEA:41872]
  holo-[ACP] + acetyl-CoA = acetyl-[ACP] + CoA [RHEA:41788]
  (2E)-hexenoyl-[ACP] + NADPH + H(+) = hexanoyl-[ACP] + NADP(+) [RHEA:41832]
  (2E)-hexadecenoyl-[ACP] + NADPH + H(+) = hexadecanoyl-[ACP] + NADP(+) [RHEA:41912]
  (2E)-decenoyl-[ACP] + NADPH + H(+) = decanoyl-[ACP] + NADP(+) [RHEA:41864]
  (2E)-dodecenoyl-[ACP] + NADPH + H(+) = dodecanoyl-[ACP] + NADP(+) [RHEA:41880]
  acetyl-[ACP] + malonyl-[ACP] + H(+) = 3-oxobutanoyl-[ACP] + holo-[ACP] + CO2 [RHEA:41800]
  3-oxotetradecanoyl-[ACP] + NADPH + H(+) = (3R)-hydroxytetradecanoyl-[ACP] + NADP(+) [RHEA:41888]
Member: [acyl-carrier-protein] S-malonyltransferase (EC 2.3.1.39). Genes: Dep5 (DYACAS_R11476, A0A7K5VLV0), Mcat (DYACAS_R12930, A0A7K5VTH0)
  holo-[ACP] + malonyl-CoA = malonyl-[ACP] + CoA [RHEA:41792]
Member: very-long-chain (3R)-3-hydroxyacyl-CoA dehydratase (EC 4.2.1.134). Genes: Hacd4 (DYACAS_R14370, A0A7K5UVC8), Hacd2 (DYACAS_R00257, A0A7K5UZC6), Hacd1 (DYACAS_R08125, A0A7K5V3W7), Hacd3 (DYACAS_R12171, A0A7K5VPD7)
  a very-long-chain (3R)-3-hydroxyacyl-CoA = a very-long-chain (2E)-enoyl-CoA + H2O [RHEA:45812]
  (3R)-hydroxyhexadecanoyl-CoA = (2E)-hexadecenoyl-CoA + H2O [RHEA:39159]

Pathway: fatty acid biosynthesis (lipid metabolism) in Platysteira castanea.
